L-cysteine biosynthesis in Halobacillus mangrovi

Class: Amino-acid biosynthesis. Proteins placed by automatic annotation (unreviewed entries).

Sub-pathway: L-cysteine from L-serine
Step 1 of 2: serine O-acetyltransferase (EC 2.3.1.30). Genes: HM131_00540 (A0A1W5ZQ55)
  L-serine + acetyl-CoA = O-acetyl-L-serine + CoA [RHEA:24560]
Step 2 of 2: cysteine synthase (EC 2.5.1.47). Genes: HM131_00690 (A0A1W5ZQ74), HM131_03300 (A0A1W5ZRK5)
  O-acetyl-L-serine + hydrogen sulfide = L-cysteine + acetate [RHEA:14829]
